Pathway: DNA replication - Pyrobaculum aerophilum
KEGG pathway pai03030
Organism: Pyrobaculum aerophilum (Prokaryotes > Archaea > Thermoproteota > Pyrobaculum)
Projected from a reference pathway through KEGG orthologs, so not all of it need apply to this organism.
Class: Genetic Information Processing > Replication and repair

A complex network of interacting proteins and enzymes is required for DNA replication. Generally, DNA replication follows a multistep enzymatic pathway. At the DNA replication fork, a DNA helicase (DnaB or MCM complex) precedes the DNA synthetic machinery and unwinds the duplex parental DNA in cooperation with the SSB or RPA. On the leading strand, replication occurs continuously in a 5 to 3 direction, whereas on the lagging strand, DNA replication occurs discontinuously by synthesis and joining of short Okazaki fragments. In prokaryotes, the leading strand replication apparatus consists of a DNA polymerase (pol III core), a sliding clamp (beta), and a clamp loader (gamma delta complex). The DNA primase (DnaG) is needed to form RNA primers. Normally, during replication of the lagging-strand DNA template, an RNA primer is removed either by an RNase H or by the 5 to 3 exonuclease activity of DNA pol I, and the DNA ligase joins the Okazaki fragments. In eukaryotes, three DNA polymerases (alpha, delta, and epsilon) have been identified. DNA primase forms a permanent complex with DNA polymerase alpha. PCNA and RFC function as a clamp and a clamp loader. FEN 1 and RNase H1 remove the RNA from the Okazaki fragments and DNA ligase I joins the DNA.

Genes
  PAE2112: conserved protein (toprim domain) [K02316; EC 2.7.7.101]
  PAE1792: hypothetical protein [K03469; EC 3.1.26.4]
  PAE1216: ribonuclease HII (rnhB) [K03470; EC 3.1.26.4]
  PAE1113: possible DNA-directed DNA polymerase (B2) [K02319; EC 2.7.7.7]
  PAE2109: DNA-directed DNA polymerase (B3) [K02319; EC 2.7.7.7]
  PAE2180: DNA-directed DNA polymerase (B1) [K02319; EC 2.7.7.7]
  PAE0901: DNA replication licensing factor (mcm) [K10726; EC 5.6.2.3]
  PAE3036: DNA primase related protein [K02683; EC 2.7.7.102]
  PAE2238: conserved protein (possible primase) [K18882]
  PAE0720: proliferating-cell nuclear antigen homolog (PCNA) [K04802]
  PAE3038: proliferating-cell nuclear antigen homolog (PCNA) [K04802]
  PAE0734: replication factor [K04801]
